MapMan bin: Photosynthesis > photophosphorylation > photosystem II > assembly > thioredoxin (TRX-M)
Species: Davidia involucrata
Database: MapMan bin assignment (PLAZA 5.0)
Identifier: 1.1.1.3.22
Parent bin: Photosynthesis > photophosphorylation > photosystem II > assembly

Genes assigned to this bin (6):
Dinv04312 Dinv25794 Dinv20167 Dinv15720 Dinv26426 Dinv23645
